A KEGG organism pathway
Organism: Pseudarthrobacter sp. NIBRBAC000502771 (Prokaryotes > Bacteria > Actinomycetota > Pseudarthrobacter)
Projected from a reference pathway through KEGG orthologs, so not all of it need apply to this organism.

[Reactions]
OPC8-CoA => trans-2-Enoyl-OPC8-CoA. OPC8-CoA + FAD <=> trans-2-Enoyl-OPC8-CoA + FADH2 (R07888, EC 1.3.3.6). Catalysed by acyl-CoA oxidase: NIBR502771_15050.
3-Oxo-OPC8-CoA => OPC6-CoA. OPC6-CoA + Acetyl-CoA <=> CoA + 3-Oxo-OPC8-CoA (R07891, EC 2.3.1.16). Catalysed by acetyl-CoA acyltransferase: NIBR502771_17255.
OPC6-CoA => trans-2-Enoyl-OPC6-CoA. OPC6-CoA + FAD <=> trans-2-Enoyl-OPC6-CoA + FADH2 (R07892, EC 1.3.3.6). Catalysed by acyl-CoA oxidase: NIBR502771_15050.
3-Oxo-OPC6-CoA => OPC4-CoA. OPC4-CoA + Acetyl-CoA <=> CoA + 3-Oxo-OPC6-CoA (R07895, EC 2.3.1.16). Catalysed by acetyl-CoA acyltransferase: NIBR502771_17255.
OPC4-CoA => trans-2-Enoyl-OPC4-CoA. OPC4-CoA + FAD <=> trans-2-Enoyl-OPC4-CoA + FADH2 (R07896, EC 1.3.3.6). Catalysed by acyl-CoA oxidase: NIBR502771_15050.
3-Oxo-OPC4-CoA => (+)-7-Isojasmonic acid CoA. (+)-7-Isojasmonic acid CoA + Acetyl-CoA <=> CoA + 3-Oxo-OPC4-CoA (R07899, EC 2.3.1.16). Catalysed by acetyl-CoA acyltransferase: NIBR502771_17255.

This pathway is alpha-Linolenic acid metabolism - Pseudarthrobacter sp. NIBRBAC000502771.
KEGG pathway psni00592
Class: Metabolism > Lipid metabolism
